Oxidative phosphorylation in Pueribacillus theae

Class: Energy metabolism. Proteins placed by automatic annotation (unreviewed entries).

Member: cytochrome-c oxidase (EC 7.1.1.9). Genes: ctaD (DCC39_00360, A0A2U1K846)
  4 Fe(II)-[cytochrome c] + O2 + 8 H(+)(in) = 4 Fe(III)-[cytochrome c] + 2 H2O + 4 H(+)(out) [RHEA:11436]
Member: cytochrome-c oxidase (EC 7.1.1.9). Genes: qoxB (DCC39_03230, A0A2U1K5V5)
  4 Fe(II)-[cytochrome c] + O2 + 8 H(+)(in) = 4 Fe(III)-[cytochrome c] + 2 H2O + 4 H(+)(out) [RHEA:11436]
  2 a quinol + O2 = 2 a quinone + 2 H2O [RHEA:55376]
